Polyketide sugar unit biosynthesis - Trichodesmium erythraeum
KEGG pathway ter00523
Organism: Trichodesmium erythraeum (Prokaryotes > Bacteria > Cyanobacteriota > Trichodesmium)
The steps and any description are KEGG's general ones. This genome's genes are matched to them by orthology.
Class: Metabolism > Metabolism of terpenoids and polyketides

[dTDP-L-Rha biosynthesis, Glc-1P => dTDP-L-Rha (module M00793, complete in this genome)]
(1) D-Glucose 1-phosphate => dTDP-glucose. dTTP + D-Glucose 1-phosphate <=> Diphosphate + dTDP-glucose (R02328, EC 2.7.7.24). Catalysed by glucose-1-phosphate thymidylyltransferase: Tery_1537.
(2) dTDP-glucose => dTDP-4-oxo-6-deoxy-D-glucose. dTDP-glucose <=> dTDP-4-oxo-6-deoxy-D-glucose + H2O (R06513, EC 4.2.1.46). Catalysed by dTDP-glucose 4,6-dehydratase: Tery_0957.
(3) dTDP-4-oxo-6-deoxy-D-glucose <=> dTDP-4-dehydro-beta-L-rhamnose (R06514, EC 5.1.3.13). Catalysed by dTDP-4-dehydrorhamnose 3,5-epimerase: Tery_1346.
(4) dTDP-4-dehydro-beta-L-rhamnose => dTDP-L-rhamnose. dTDP-L-rhamnose + NADP+ <=> dTDP-4-dehydro-beta-L-rhamnose + NADPH + H+ (R02777, EC 1.1.1.133). Catalysed by dTDP-4-dehydrorhamnose reductase: Tery_1344.

[Modules complete in this genome]
dTDP-L-Rha biosynthesis, Glc-1P => dTDP-L-Rha (M00793)
